Organism: Vibrio palustris. Proteins placed by automatic annotation (unreviewed entries).

Sub-pathway: 2-amino-4-hydroxy-6-hydroxymethyl-7,8-dihydropteridine diphosphate from 7,8-dihydroneopterin triphosphate
Step 3 of 4: dihydroneopterin aldolase (EC 4.1.2.25); 7,8-dihydroneopterin epimerase (EC 5.1.99.8). Genes: folB (VPAL9027_03018, A0A1R4B7W3)
  7,8-dihydroneopterin = 6-hydroxymethyl-7,8-dihydropterin + glycolaldehyde [RHEA:10540]
  7,8-dihydroneopterin = 7,8-dihydromonapterin [RHEA:45328]

Sub-pathway: 7,8-dihydrofolate from 2-amino-4-hydroxy-6-hydroxymethyl-7,8-dihydropteridine diphosphate and 4-aminobenzoate
Step 1 of 2: dihydropteroate synthase (EC 2.5.1.15). Genes: folP (VPAL9027_03365, A0A1R4B8U3)
  (7,8-dihydropterin-6-yl)methyl diphosphate + 4-aminobenzoate = 7,8-dihydropteroate + diphosphate [RHEA:19949]
Step 2 of 2: tetrahydrofolate synthase (EC 6.3.2.17); dihydrofolate synthase (EC 6.3.2.12). Genes: folC (VPAL9027_00672, A0A1R4B1E0)
  (6S)-5,6,7,8-tetrahydrofolyl-(gamma-L-Glu)(n) + L-glutamate + ATP = (6S)-5,6,7,8-tetrahydrofolyl-(gamma-L-Glu)(n+1) + ADP + phosphate + H(+) [RHEA:10580]
  7,8-dihydropteroate + L-glutamate + ATP = 7,8-dihydrofolate + ADP + phosphate + H(+) [RHEA:23584]
  (6R)-5,10-methylenetetrahydrofolyl-(gamma-L-Glu)(n) + L-glutamate + ATP = (6R)-5,10-methylenetetrahydrofolyl-(gamma-L-Glu)(n+1) + ADP + phosphate + H(+) [RHEA:51912]
  10-formyltetrahydrofolyl-(gamma-L-Glu)(n) + L-glutamate + ATP = 10-formyltetrahydrofolyl-(gamma-L-Glu)(n+1) + ADP + phosphate + H(+) [RHEA:51904]

Sub-pathway: 5,6,7,8-tetrahydrofolate from 7,8-dihydrofolate
Step 1 of 1: dihydrofolate reductase (EC 1.5.1.3). Genes: dhfrIII (VPAL9027_02927, A0A1R4B7N0)
  (6S)-5,6,7,8-tetrahydrofolate + NADP(+) = 7,8-dihydrofolate + NADPH + H(+) [RHEA:15009]

Not placed at a step:
Other members. Genes: folK_1 (VPAL9027_03019, A0A1R4B7V7), folK_2 (VPAL9027_03389, A0A1R4B8U1)

Pathway: tetrahydrofolate biosynthesis (cofactor biosynthesis) in Vibrio palustris.
